A KEGG organism pathway
Organism: Mesoplasma chauliocola (Prokaryotes > Bacteria > Mycoplasmatota > Mesoplasma)
Projected from a reference pathway through KEGG orthologs, so not all of it need apply to this organism.
Only part of this genome's gene assignments is listed here.

Reactions:
* Nicotinate D-ribonucleotide <=> Deamino-NAD+. ATP + Nicotinate D-ribonucleotide <=> Diphosphate + Deamino-NAD+ (R03005, EC 2.7.7.18). Catalysed by nicotinate-nucleotide adenylyltransferase: nadD (CK556_02055).
* Deamino-NAD+ => NAD+. ATP + Deamino-NAD+ + Ammonia <=> AMP + Diphosphate + NAD+ (R00189, EC 6.3.1.5). Catalysed by NAD+ synthase: nadE (CK556_02965).
* Nicotinate D-ribonucleotide <=> Nicotinate. Nicotinate D-ribonucleotide + Diphosphate + ADP + Orthophosphate <=> Nicotinate + 5-Phospho-alpha-D-ribose 1-diphosphate + ATP + H2O + H+ (R01724, EC 6.3.4.21). Catalysed by nicotinate phosphoribosyltransferase: CK556_03295.
* Nicotinate D-ribonucleoside <=> Nicotinate. Nicotinate D-ribonucleoside + Orthophosphate <=> Nicotinate + alpha-D-Ribose 1-phosphate + H+ (R02295, EC 2.4.2.1). Catalysed by purine-nucleoside phosphorylase: deoD (CK556_03715).
* Nicotinamide D-ribonucleotide <=> NAD+. ATP + Nicotinamide D-ribonucleotide <=> Diphosphate + NAD+ (R00137, EC 2.7.7.18). Catalysed by nicotinate-nucleotide adenylyltransferase: nadD.
* NAD+ => NADP+. ATP + NAD+ <=> ADP + NADP+ (R00104, EC 2.7.1.23). Catalysed by NAD+ kinase: CK556_01080.
* Nicotinamide D-ribonucleotide => Nicotinate D-ribonucleotide. Nicotinamide D-ribonucleotide + H2O <=> Nicotinate D-ribonucleotide + Ammonia (R02322, EC 3.5.1.42). Catalysed by nicotinamide-nucleotide amidase: CK556_01145.
* Nicotinamide-beta-riboside <=> Nicotinamide. Nicotinamide-beta-riboside + Orthophosphate <=> Nicotinamide + alpha-D-Ribose 1-phosphate (R02294, EC 2.4.2.1). Catalysed by purine-nucleoside phosphorylase: deoD.

This pathway is Nicotinate and nicotinamide metabolism - Mesoplasma chauliocola.
KEGG pathway mchc00760
Class: Metabolism > Metabolism of cofactors and vitamins
